Monobactam biosynthesis - Paraclostridium sordellii
KEGG pathway psor00261
Organism: Paraclostridium sordellii (Prokaryotes > Bacteria > Clostridia > Paraclostridium)
Projected from a reference pathway through KEGG orthologs, so not all of it need apply to this organism.
Only part of this genome's gene assignments is listed here.
Class: Metabolism > Biosynthesis of other secondary metabolites

Reactions:
* L-Aspartate => 4-Phospho-L-aspartate. ATP + L-Aspartate <=> ADP + 4-Phospho-L-aspartate (R00480, EC 2.7.2.4). Catalysed by aspartate kinase: RSJ16_04365.
* Pyruvate + L-Aspartate 4-semialdehyde => (2S,4S)-4-Hydroxy-2,3,4,5-tetrahydrodipicolinate. L-Aspartate 4-semialdehyde + Pyruvate <=> (2S,4S)-4-Hydroxy-2,3,4,5-tetrahydrodipicolinate + H2O (R10147, EC 4.3.3.7). Catalysed by 4-hydroxy-tetrahydrodipicolinate synthase: RSJ16_05030.
* (2S,4S)-4-Hydroxy-2,3,4,5-tetrahydrodipicolinate => 2,3,4,5-Tetrahydrodipicolinate. 2,3,4,5-Tetrahydrodipicolinate + NAD+ + H2O <=> (2S,4S)-4-Hydroxy-2,3,4,5-tetrahydrodipicolinate + NADH + H+ (R04198, EC 1.17.1.8). Catalysed by 4-hydroxy-tetrahydrodipicolinate reductase: RSJ16_02285, RSJ16_05035.
* (2S,4S)-4-Hydroxy-2,3,4,5-tetrahydrodipicolinate => 2,3,4,5-Tetrahydrodipicolinate. 2,3,4,5-Tetrahydrodipicolinate + NADP+ + H2O <=> (2S,4S)-4-Hydroxy-2,3,4,5-tetrahydrodipicolinate + NADPH + H+ (R04199, EC 1.17.1.8). Catalysed by 4-hydroxy-tetrahydrodipicolinate reductase: RSJ16_02285, RSJ16_05035.
* (S)-4-Hydroxymandelate => 4-Hydroxyphenylglyoxylate. (S)-4-Hydroxymandelate + Oxygen <=> 4-Hydroxyphenylglyoxylate + Hydrogen peroxide (R06633, EC 1.1.3.46). Catalysed by 4-hydroxymandelate oxidase: RSJ16_14275.

Other genes on the map:
* RSJ16_05025: aspartate-semialdehyde dehydrogenase [K00133; EC 1.2.1.11]
